phosphatidylcholine biosynthesis II

Organism: Physcomitrella patens
Source: MossCyc enzyme list, placed on PMN pathways by enzyme name (computationally predicted pathway/genome database)

Steps:
1. S-adenosyl-L-methionine + O-phosphoethanolamine => H+ + S-adenosyl-L-homocysteine + N-methylethanolamine phosphate (EC 2.1.1.103; 2.1.1.103-RXN)
   enzyme: phosphoethanolamine N-methyltransferase, encoded by Pp3c13_3410, Pp3c4_11050, Pp3c4_24470, Pp3c13_10900
2. S-adenosyl-L-methionine + N-methylethanolamine phosphate => H+ + N-dimethylethanolamine phosphate + S-adenosyl-L-homocysteine (EC 2.1.1.103; RXN-5642)
   no enzyme is linked to this step in the database
3. S-adenosyl-L-methionine + N-dimethylethanolamine phosphate => H+ + phosphocholine + S-adenosyl-L-homocysteine (EC 2.1.1.103; RXN-5643)
   no enzyme is linked to this step in the database
4. H+ + phosphocholine + CTP => CDP-choline + diphosphate (EC 2.7.7.15; 2.7.7.15-RXN)
   enzyme: CTP:phosphocholine cytidylyltransferase, encoded by Pp3c9_12920, Pp3c12_4190, Pp3c15_6530
5. a 1,2-diacyl-sn-glycerol + CDP-choline => a phosphatidylcholine + CMP + H+ (EC 2.7.8.2; RXN-5781)
   enzyme: diacylglycerol cholinephosphotransferase, encoded by Pp3c14_26200, Pp3c17_23500

Genes (9): Pp3c13_3410, Pp3c4_11050, Pp3c4_24470, Pp3c13_10900, Pp3c9_12920, Pp3c12_4190, Pp3c15_6530, Pp3c14_26200, Pp3c17_23500

Identifier: PWY4FS-2
Pathway class: Phosphatidylcholine Biosynthesis
Evidence in the reference record: experimental
References: PMID 11115895, 16666464, 16666397, 7998981

Summary (from the reference record of this pathway):
Phosphatidylcholine is one of the major constituents of membrane phospholipids (see superpathway of phospholipid biosynthesis II (plants)). The phosphatidylcholine biosynthetic pathways vary among different organisms. There are at least four alternative routes have been reported in plants. Two additional routes were reported in animals[PMID 438165] and bacteria[PMID 10858449]. 1) The Kennedy pathway (phosphatidylcholine biosynthesis I) depends on choline kinase and on the availability of choline. 2) The second pathway (depicted here) depends on three consecutive N-methylation steps that are carried out on phospho-bases, phosphoethanolamine, phospho-N-methylethanolamine, and phospho-N-dimethylethanolamine. 3) The third pathway (phosphatidylcholine biosynthesis III) depends on an initial N-methylation with phospho-base phosphoethanolamine, and followed by two downstream N-methylations on phosphatidyl-bases, phosphatidyl-N-methylethanolamine and phosphatidyl-N-dimethylethanolamine. In plants, phosphatidyl-N-methylethanolamine is believed to be derived from CDP-methylethanolamine, whereas in animals, it is a direct methylation product from phosphatidylethanolamine[PMID 438165]. 4) The forth pathway (phosphatidylcholine biosynthesis IV) depends on two N-methylations with phospho-base phosphoethanolamine and phospho-N-methylethanolamine, followed by a downstream N-methylation on phosphatidyl-base phosphatidyl-N-dimethylethanolamine. Radio tracer experiments with crude cell extracts suggested such a pathway in Lemna and carrot[PMID 16666464], but not in soybean. An Arabidopsis gene (AtNMT1) was isolated through functional complementation of a yeast mutant deficient in phosphatidylcholine. Assay of the AtNMT1 recombinant enzyme indicated that it catalyzes three sequential methylations of phosphoethanolamine to form phosphocholine[PMID 11115895].
